Organism: Hydrococcus rivularis NIES-593. Proteins placed by automatic annotation (unreviewed entries).

Member: D-alanine--D-alanine ligase (EC 6.3.2.4). Genes: ddl (NIES593_22495, A0A1U7H7A4)
  2 D-alanine + ATP = D-alanyl-D-alanine + ADP + phosphate + H(+) [RHEA:11224]
Member: UDP-N-acetylmuramate dehydrogenase (EC 1.3.1.98). Genes: murB (NIES593_08850, A0A1U7HJL4)
  UDP-N-acetyl-alpha-D-muramate + NADP(+) = UDP-N-acetyl-3-O-(1-carboxyvinyl)-alpha-D-glucosamine + NADPH + H(+) [RHEA:12248]
Member: glutamate racemase (EC 5.1.1.3). Genes: murI (NIES593_16230, A0A1U7HCL4)
  L-glutamate = D-glutamate [RHEA:12813]
Member: UDP-N-acetylmuramoyl-L-alanine--D-glutamate ligase (EC 6.3.2.9). Genes: murD (NIES593_05320, A0A1U7HNQ3)
  UDP-N-acetyl-alpha-D-muramoyl-L-alanine + D-glutamate + ATP = UDP-N-acetyl-alpha-D-muramoyl-L-alanyl-D-glutamate + ADP + phosphate + H(+) [RHEA:16429]
Member: UDP-N-acetylglucosamine 1-carboxyvinyltransferase (EC 2.5.1.7). Genes: murA (NIES593_18605, A0A1U7HA55)
  phosphoenolpyruvate + UDP-N-acetyl-alpha-D-glucosamine = UDP-N-acetyl-3-O-(1-carboxyvinyl)-alpha-D-glucosamine + phosphate [RHEA:18681]
Member: UDP-N-acetylmuramate--L-alanine ligase (EC 6.3.2.8). Genes: murC (NIES593_08855, A0A1U7HJJ2)
  UDP-N-acetyl-alpha-D-muramate + L-alanine + ATP = UDP-N-acetyl-alpha-D-muramoyl-L-alanine + ADP + phosphate + H(+) [RHEA:23372]
Member: UDP-N-acetylmuramoyl-L-alanyl-D-glutamate--2,6-diaminopimelate ligase (EC 6.3.2.13). Genes: murE (NIES593_18740, A0A1U7HA57)
  UDP-N-acetyl-alpha-D-muramoyl-L-alanyl-D-glutamate + meso-2,6-diaminopimelate + ATP = UDP-N-acetyl-alpha-D-muramoyl-L-alanyl-gamma-D-glutamyl-meso-2,6-diaminopimelate + ADP + phosphate + H(+) [RHEA:23676]
Member: peptidoglycan glycosyltransferase (EC 2.4.99.28). Genes: rodA (NIES593_20095, A0A1U7H953)
  [GlcNAc-(1->4)-Mur2Ac(oyl-L-Ala-gamma-D-Glu-L-Lys-D-Ala-D-Ala)](n)-di-trans,octa-cis-undecaprenyl diphosphate + beta-D-GlcNAc-(1->4)-Mur2Ac(oyl-L-Ala-gamma-D-Glu-L-Lys-D-Ala-D-Ala)-di-trans,octa-cis-undecaprenyl diphosphate = [GlcNAc-(1->4)-Mur2Ac(oyl-L-Ala-gamma-D-Glu-L-Lys-D-Ala-D-Ala)](n+1)-di-trans,octa-cis-undecaprenyl diphosphate + di-trans,octa-cis-undecaprenyl diphosphate + H(+) [RHEA:23708]
Member: UDP-N-acetylmuramoyl-tripeptide--D-alanyl-D-alanine ligase (EC 6.3.2.10). Genes: murF (NIES593_22515, A0A1U7H779)
  D-alanyl-D-alanine + UDP-N-acetyl-alpha-D-muramoyl-L-alanyl-gamma-D-glutamyl-meso-2,6-diaminopimelate + ATP = UDP-N-acetyl-alpha-D-muramoyl-L-alanyl-gamma-D-glutamyl-meso-2,6-diaminopimeloyl-D-alanyl-D-alanine + ADP + phosphate + H(+) [RHEA:28374]
Member: phospho-N-acetylmuramoyl-pentapeptide-transferase (EC 2.7.8.13). Genes: mraY (NIES593_20115, A0A1U7H930)
  UDP-N-acetyl-alpha-D-muramoyl-L-alanyl-gamma-D-glutamyl-meso-2,6-diaminopimeloyl-D-alanyl-D-alanine + di-trans,octa-cis-undecaprenyl phosphate = di-trans,octa-cis-undecaprenyl diphospho-N-acetyl-alpha-D-muramoyl-L-alanyl-D-glutamyl-meso-2,6-diaminopimeloyl-D-alanyl-D-alanine + UMP [RHEA:28386]
Member: undecaprenyldiphospho-muramoylpentapeptide beta-N-acetylglucosaminyltransferase (EC 2.4.1.227). Genes: murG (NIES593_15740, A0A1U7HD27)
  di-trans,octa-cis-undecaprenyl diphospho-N-acetyl-alpha-D-muramoyl-L-alanyl-D-glutamyl-meso-2,6-diaminopimeloyl-D-alanyl-D-alanine + UDP-N-acetyl-alpha-D-glucosamine = di-trans,octa-cis-undecaprenyl diphospho-[N-acetyl-alpha-D-glucosaminyl-(1->4)]-N-acetyl-alpha-D-muramoyl-L-alanyl-D-glutamyl-meso-2,6-diaminopimeloyl-D-alanyl-D-alanine + UDP + H(+) [RHEA:31227]
Member: lipid II isoglutaminyl synthase (glutamine-hydrolyzing) (EC 6.3.5.13); glutaminase (EC 3.5.1.2). Genes: gatD (NIES593_10955, A0A1U7HHE4)
  beta-D-GlcNAc-(1->4)-Mur2Ac(oyl-L-Ala-gamma-D-Glu-L-Lys-D-Ala-D-Ala)-di-trans,octa-cis-undecaprenyl diphosphate + L-glutamine + ATP + H2O = beta-D-GlcNAc-(1->4)-Mur2Ac(oyl-L-Ala-D-isoglutaminyl-L-Lys-D-Ala-D-Ala)-di-trans,octa-cis-undecaprenyl diphosphate + L-glutamate + ADP + phosphate + H(+) [RHEA:57928]
  L-glutamine + H2O = L-glutamate + NH4(+) [RHEA:15889]
Member: lipid II isoglutaminyl synthase (glutamine-hydrolyzing) (EC 6.3.5.13). Genes: murT (NIES593_12125, A0A1U7HG81)
  beta-D-GlcNAc-(1->4)-Mur2Ac(oyl-L-Ala-gamma-D-Glu-L-Lys-D-Ala-D-Ala)-di-trans,octa-cis-undecaprenyl diphosphate + L-glutamine + ATP + H2O = beta-D-GlcNAc-(1->4)-Mur2Ac(oyl-L-Ala-D-isoglutaminyl-L-Lys-D-Ala-D-Ala)-di-trans,octa-cis-undecaprenyl diphosphate + L-glutamate + ADP + phosphate + H(+) [RHEA:57928]
  beta-D-GlcNAc-(1->4)-Mur2Ac(oyl-L-Ala-gamma-D-O-P-Glu-L-Lys-D-Ala-D-Ala)-di-trans,octa-cis-undecaprenyl diphosphate + NH4(+) = beta-D-GlcNAc-(1->4)-Mur2Ac(oyl-L-Ala-D-isoglutaminyl-L-Lys-D-Ala-D-Ala)-di-trans,octa-cis-undecaprenyl diphosphate + phosphate + H(+) [RHEA:57932]
  beta-D-GlcNAc-(1->4)-Mur2Ac(oyl-L-Ala-gamma-D-Glu-L-Lys-D-Ala-D-Ala)-di-trans,octa-cis-undecaprenyl diphosphate + ATP = beta-D-GlcNAc-(1->4)-Mur2Ac(oyl-L-Ala-gamma-D-O-P-Glu-L-Lys-D-Ala-D-Ala)-di-trans,octa-cis-undecaprenyl diphosphate + ADP [RHEA:59488]
Other members. Genes: NIES593_12465 (A0A1U7HGA3), murJ (NIES593_05010, A0A1U7HNJ0)

Pathway: peptidoglycan biosynthesis (cell wall biogenesis) in Hydrococcus rivularis NIES-593.
